MapMan bin: Protein homeostasis > ubiquitin-proteasome system > ubiquitin-fold protein deconjugation > ubiquitin deconjugation > OTU deubiquitinase activities > deubiquitinase (OTU2)
Species: Erigeron canadensis
Database: MapMan bin assignment (PLAZA 5.0)
Identifier: 19.2.3.1.2.2
Parent bin: Protein homeostasis > ubiquitin-proteasome system > ubiquitin-fold protein deconjugation > ubiquitin deconjugation > OTU deubiquitinase activities

Genes assigned to this bin (1):
- ECA246G0646
